Lipoprotein biosynthesis (signal peptide cleavage) in Spartinivicinus marinus

Class: Protein modification. Proteins placed by automatic annotation (unreviewed entries).

Other members. Genes: lspA (H0A36_04085, A0A853ICR4)
